Pyruvate fermentation in Spiroplasma culicicola AES-1

Class: Fermentation. Proteins placed by automatic annotation (unreviewed entries).

Sub-pathway: formate from pyruvate
Step 1 of 1: formate C-acetyltransferase (EC 2.3.1.54). Genes: pflD (SCULI_v1c09180, W6A806)
  formate + acetyl-CoA = pyruvate + CoA [RHEA:11844]
